One subsystem of AGORA2 Salmonella enterica subsp enterica serovar Typhimurium ATCC 14028, a genome-scale metabolic model of Salmonella enterica subsp enterica serovar Typhimurium ATCC 14028, version 2.01: 11 reactions and 17 genes.

reaction | equation | compartment | EC | gene rule | PMID
S Propane 1 2 diol dehydratase | (S)-propane-1,2-diol → Water + Propanal | cytosol | 4.2.1.28 | Salmonella_enterica_subsp_enterica_serovar_Typhimurium_ATCC_14028.fna.RAST.CDS.2212 or Salmonella_enterica_subsp_enterica_serovar_Typhimurium_ATCC_14028.fna.RAST.CDS.2214 or Salmonella_enterica_subsp_enterica_serovar_Typhimurium_ATCC_14028.fna.RAST.CDS.2213 | -
Acetoacetyl Coenzyme A:Acetate Coa-Transferase | Acetoacetate + ATP + Coenzyme A → Acetoacetyl-CoA + AMP + Diphosphate | cytosol | 6.2.1.16 | Salmonella_enterica_subsp_enterica_serovar_Typhimurium_ATCC_14028.fna.RAST.CDS.1916 and unknown gene | -
2-Oxobutanoate formate lyase | 2-Oxobutanoate + Coenzyme A → Formate + Propanoyl-CoA | cytosol | 2.3.1.54 | (Salmonella_enterica_subsp_enterica_serovar_Typhimurium_ATCC_14028.fna.RAST.CDS.3231 or Salmonella_enterica_subsp_enterica_serovar_Typhimurium_ATCC_14028.fna.RAST.CDS.629 or Salmonella_enterica_subsp_enterica_serovar_Typhimurium_ATCC_14028.fna.RAST.CDS.4611 or Salmonella_enterica_subsp_enterica_serovar_Typhimurium_ATCC_14028.fna.RAST.CDS.3136) or Salmonella_enterica_subsp_enterica_serovar_Typhimurium_ATCC_14028.fna.RAST.CDS.629 | -
2-Methylcitrate Synthase | Water + Oxaloacetate + Propanoyl-CoA → 2-methylcitrate(3-) + Coenzyme A + proton | cytosol | 2.3.3.5 | Salmonella_enterica_subsp_enterica_serovar_Typhimurium_ATCC_14028.fna.RAST.CDS.3720 | -
2-methylcitrate dehydratase | 2-methylcitrate(3-) → (Z)-but-2-ene-1,2,3-tricarboxylate + Water | cytosol | 4.2.1.79 | Salmonella_enterica_subsp_enterica_serovar_Typhimurium_ATCC_14028.fna.RAST.CDS.3719 | -
2-methylisocitrate dehydratase | (Z)-but-2-ene-1,2,3-tricarboxylate + Water → (2S,3R)-3-hydroxybutane-1,2,3-tricarboxylate | cytosol | 4.2.1.99 | - | -
methylisocitrate lyase | (2S,3R)-3-hydroxybutane-1,2,3-tricarboxylate ⇌ Pyruvate + Succinate | cytosol | 4.1.3.30 | Salmonella_enterica_subsp_enterica_serovar_Typhimurium_ATCC_14028.fna.RAST.CDS.3721 | -
Phosphate acetyltransferase | hydrogenphosphate + Propanoyl-CoA → Coenzyme A + Propanoyl phosphate | cytosol | 2.3.1.8 | Salmonella_enterica_subsp_enterica_serovar_Typhimurium_ATCC_14028.fna.RAST.CDS.2526 | -
Propionate kinase | ADP + Propanoyl phosphate ⇌ ATP + Propionate | cytosol | 2.7.2.1 | (Salmonella_enterica_subsp_enterica_serovar_Typhimurium_ATCC_14028.fna.RAST.CDS.2525 or Salmonella_enterica_subsp_enterica_serovar_Typhimurium_ATCC_14028.fna.RAST.CDS.628) or Salmonella_enterica_subsp_enterica_serovar_Typhimurium_ATCC_14028.fna.RAST.CDS.628 or Salmonella_enterica_subsp_enterica_serovar_Typhimurium_ATCC_14028.fna.RAST.CDS.2229 | -
Acetate Coenzyme A Ligase (ADP-Forming) | ATP + Coenzyme A + Propionate → ADP + hydrogenphosphate + Propanoyl-CoA | cytosol | 6.2.1.13 | Salmonella_enterica_subsp_enterica_serovar_Typhimurium_ATCC_14028.fna.RAST.CDS.4451 and Salmonella_enterica_subsp_enterica_serovar_Typhimurium_ATCC_14028.fna.RAST.CDS.3718 | -
Acetyl Coenzyme A Synthase (Propionate) | ATP + Coenzyme A + Propionate → AMP + Propanoyl-CoA + Diphosphate | cytosol | 6.2.1.17 | Salmonella_enterica_subsp_enterica_serovar_Typhimurium_ATCC_14028.fna.RAST.CDS.3718 | -

Genes: Salmonella_enterica_subsp_enterica_serovar_Typhimurium_ATCC_14028.fna.RAST.CDS.2212, Salmonella_enterica_subsp_enterica_serovar_Typhimurium_ATCC_14028.fna.RAST.CDS.2214, Salmonella_enterica_subsp_enterica_serovar_Typhimurium_ATCC_14028.fna.RAST.CDS.2213, Salmonella_enterica_subsp_enterica_serovar_Typhimurium_ATCC_14028.fna.RAST.CDS.1916, Salmonella_enterica_subsp_enterica_serovar_Typhimurium_ATCC_14028.fna.RAST.CDS.4451, Salmonella_enterica_subsp_enterica_serovar_Typhimurium_ATCC_14028.fna.RAST.CDS.3718, Salmonella_enterica_subsp_enterica_serovar_Typhimurium_ATCC_14028.fna.RAST.CDS.3719, Salmonella_enterica_subsp_enterica_serovar_Typhimurium_ATCC_14028.fna.RAST.CDS.3721, Salmonella_enterica_subsp_enterica_serovar_Typhimurium_ATCC_14028.fna.RAST.CDS.3720, Salmonella_enterica_subsp_enterica_serovar_Typhimurium_ATCC_14028.fna.RAST.CDS.3231, Salmonella_enterica_subsp_enterica_serovar_Typhimurium_ATCC_14028.fna.RAST.CDS.629, Salmonella_enterica_subsp_enterica_serovar_Typhimurium_ATCC_14028.fna.RAST.CDS.4611, Salmonella_enterica_subsp_enterica_serovar_Typhimurium_ATCC_14028.fna.RAST.CDS.3136, Salmonella_enterica_subsp_enterica_serovar_Typhimurium_ATCC_14028.fna.RAST.CDS.2525, Salmonella_enterica_subsp_enterica_serovar_Typhimurium_ATCC_14028.fna.RAST.CDS.628, Salmonella_enterica_subsp_enterica_serovar_Typhimurium_ATCC_14028.fna.RAST.CDS.2229, Salmonella_enterica_subsp_enterica_serovar_Typhimurium_ATCC_14028.fna.RAST.CDS.2526

Subsystem: Propanoate metabolism